# Salmonella infection - Nipponia nippon (crested ibis)
KEGG pathway nni05132
Organism: Nipponia nippon (crested ibis) (Eukaryotes > Animals > Birds > other Neoaves)
The steps and any description are KEGG's general ones. This genome's genes are matched to them by orthology.
Class: Human Diseases > Infectious disease: bacterial

Salmonella infection usually presents as a self-limiting gastroenteritis or the more severe typhoid fever and bacteremia. The common disease-causing Salmonella species in human is a single species, Salmonella enterica, which has numerous serovars. Following intestinal colonization Salmonella inject effector proteins into the host cells using a type III secretion system (T3SS), T3SS1. Then a small group of effector proteins induce rearrangement of the actin cytoskeleton resulting in membrane ruffles and rapid internalization of the bacteria.The T3SS2 is responsible for translocating effector proteins that direct Salmonella-containing vacuole (SCV) maturation. The majority of the bacteria are known to survive and replicate in SCV.

Genes
PODXL (104010523): podocalyxin [K06817]
PTPRC (104020942): receptor-type tyrosine-protein phosphatase [K06478; EC 3.1.3.48]

Compounds on the reference map, across all species
Lipopolysaccharide; 1-Phosphatidyl-D-myo-inositol; 1-Phosphatidyl-1D-myo-inositol 3-phosphate; Phosphatidylinositol-3,4,5-trisphosphate; 1-Phosphatidyl-1D-myo-inositol 3,4-bisphosphate

Related pathways
MAPK signaling pathway; Apoptosis; Necroptosis; NOD-like receptor signaling pathway
